# Photosynthesis > photophosphorylation > photosystem II > LHC-II complex > component LHCb6

Organism: Setaria viridis
Source: MapMan bin assignment (PLAZA 5.0)

Genes assigned to this bin (1):
- LOC117865469 (chlorophyll a-b binding protein CP24 10B, chloroplastic)

Identifier: 1.1.1.1.4
Parent bin: Photosynthesis > photophosphorylation > photosystem II > LHC-II complex
